Target: POTEB2
Organism: Homo sapiens
Evidence: text mining, prediction, high-throughput screens or automatic expansion of pathway diagrams; not curated as such by hand
Identifier: H3BUK9
Protein name: POTE ankyrin domain family member B2

Text-mined or predicted regulation:
- Transcription factors without a cited paper, each regulates transcription of POTEB2: AR [PAZAR, DoRothEA confidence D]

Intercellular roles and location: transmembrane